Pentose and glucuronate interconversions - Alicyclobacillus mengziensis
KEGG pathway afx00040
Organism: Alicyclobacillus mengziensis (Prokaryotes > Bacteria > Bacilli > Alicyclobacillus)
Projected from a reference pathway through KEGG orthologs, so not all of it need apply to this organism.
Class: Metabolism > Carbohydrate metabolism

[Reactions]
UDP-glucose <=> UDP-glucuronate. UDP-glucose + H2O + 2 NAD+ <=> UDP-glucuronate + 2 NADH + 2 H+ (R00286, EC 1.1.1.22). Catalysed by UDPglucose 6-dehydrogenase: JZ786_13185, JZ786_18020.
beta-D-Glucuronoside => D-Glucuronate. H2O + beta-D-Glucuronoside <=> D-Glucuronate + Alcohol (R01478, EC 3.2.1.31). Catalysed by beta-glucuronidase: uidA (JZ786_19450).
D-Xylulose <=> D-Xylulose 5-phosphate. ATP + D-Xylulose <=> ADP + D-Xylulose 5-phosphate (R01639, EC 2.7.1.17). Catalysed by xylulokinase: xylB (JZ786_01150).
D-Glucose 1-phosphate => UDP-glucose. UTP + D-Glucose 1-phosphate <=> Diphosphate + UDP-glucose (R00289, EC 2.7.7.9). Catalysed by UTP--glucose-1-phosphate uridylyltransferase: galU (JZ786_22525), galU (JZ786_12840).
D-Mannonate <=> 2-Dehydro-3-deoxy-D-gluconate. D-Mannonate <=> 2-Dehydro-3-deoxy-D-gluconate + H2O (R05606, EC 4.2.1.8). Catalysed by mannonate dehydratase: uxuA (JZ786_19470).
D-Tagaturonate => D-Altronate. D-Altronate + NAD+ <=> D-Tagaturonate + NADH + H+ (R02555, EC 1.1.1.58). Catalysed by tagaturonate reductase: JZ786_22360.
D-Altronate => 2-Dehydro-3-deoxy-D-gluconate. D-Altronate <=> 2-Dehydro-3-deoxy-D-gluconate + H2O (R01540, EC 4.2.1.7). Catalysed by altronate hydrolase: JZ786_22365.
L-Xylulose <=> L-Xylulose 1-phosphate. ATP + L-Xylulose <=> ADP + L-Xylulose 1-phosphate (R01902, EC 2.7.1.5). Catalysed by rhamnulokinase: JZ786_10280.
L-Xylulose <=> L-Lyxose (R01906, EC 5.3.1.-). Catalysed by L-rhamnose isomerase / sugar isomerase: rhaI (JZ786_10290).
D-Xylose => D-Xylonolactone. D-Xylose + NAD+ <=> D-Xylonolactone + NADH + H+ (R01429, EC 1.1.1.121, 1.1.1.175). Catalysed by D-xylose 1-dehydrogenase (NADP+, D-xylono-1,5-lactone-forming): JZ786_02115.
2,5-Dioxopentanoate => 2-Oxoglutarate. 2,5-Dioxopentanoate + NAD+ + H2O <=> 2-Oxoglutarate + NADH + H+ (R11768, EC 1.2.1.-). Catalysed by alpha-ketoglutaric semialdehyde dehydrogenase: JZ786_10200.
D-Xylose => D-Xylonolactone. D-Xylose + NADP+ <=> D-Xylonolactone + NADPH + H+ (R01430, EC 1.1.1.179). Catalysed by D-xylose 1-dehydrogenase (NADP+, D-xylono-1,5-lactone-forming): JZ786_02115.
D-Xylose <=> D-Xylulose (R01432, EC 5.3.1.5). Catalysed by xylose isomerase: xylA (JZ786_08180).
Xylitol => D-Xylose. Xylitol + Oxygen <=> D-Xylose + Hydrogen peroxide (R07152, EC 1.1.3.41). Catalysed by alditol oxidase: JZ786_23950.
4-Deoxy-L-threo-hex-4-enopyranuronate <=> 5-Dehydro-4-deoxy-D-glucuronate (R13196, EC 4.2.99.25). Catalysed by unsaturated pyranuronate lyase: JZ786_21050.
D-Ribulose 5-phosphate <=> D-Xylulose 5-phosphate (R01529, EC 5.1.3.1). Catalysed by ribulose-phosphate 3-epimerase: JZ786_11760.
L-Arabinose <=> L-Ribulose (R01761, EC 5.3.1.4). Catalysed by L-arabinose isomerase: araA (JZ786_07800).
L-Ribulose 5-phosphate <=> D-Xylulose 5-phosphate (R05850, EC 5.1.3.4). Catalysed by L-ribulose-5-phosphate 4-epimerase: JZ786_06825, JZ786_07795, JZ786_19920.
